Cellular respiration > oxidative phosphorylation > NADH dehydrogenase complex > non-core modules > alpha subcomplex > component NDUFA8
Citrus clementina, MapMan bin assignment (PLAZA 5.0)

Identifier: 2.4.1.4.1.7
Parent bin: Cellular respiration > oxidative phosphorylation > NADH dehydrogenase complex > non-core modules > alpha subcomplex

Genes assigned to this bin (1):
- LOC18032351 (NADH dehydrogenase [ubiquinone] 1 alpha subcomplex subunit 8-B)
